L-glutamate degradation I

Organism: Cajanus Cajan
Source: PigeonpeaCyc enzyme list, placed on PMN pathways by enzyme name (computationally predicted pathway/genome database)

Identifier: GLUTAMATE-DEG1-PWY
Synonyms: GDH shunt
Pathway class: L-glutamate Degradation
Evidence in the reference record: computational

Summary (from the reference record of this pathway):
Plants have evolved to capture available carbon and nitrogen and to maintain the balance of the two to meet different needs of cells for carbon and nitrogen compounds. The ammonia assimilation cycle, involving glutamine synthetase and glutamate synthase, and the glutamate dehydrogenase shunt (GDH shunt) play important roles in the maintenance of carbon and nitrogen balance. The former stores extra nitrogen in the form of glutamate, the latter returns carbons in the amino acid back to carbon metabolism. Under severe carbon shortage conditions, glutamate is converted to 2-oxoglutarate via the GDH shunt. 2-oxoglutarate then enters the TCA cycle and carbon metabolism. Plants lacking the capability of operating the GDH shunt, such as the glutamate dehydrogenase null mutants, have inhibited growth, especially under stress when carbon metabolism is in intense demand[PMID 8643469]. The GDH shunt is also thought to provide a means in maintaining the internal glutamate concentration which was shown remarkably constant in Arabidopsis leaves. The only enzyme involved in the GDH shunt, glutamate dehydrogenase, is NADH-dependent and is located in the mitochondria.

Reaction steps:
1. L-glutamate + H2O + NAD+ => 2-oxoglutarate + ammonium + NADH + H+ (EC 1.4.1.2; GLUTAMATE-DEHYDROGENASE-RXN)
   enzyme: NAD-dependent glutamate dehydrogenase, encoded by CAJAN_17847.1, CAJAN_13031.1, CAJAN_27223.1, CAJAN_16170.1

Genes (4): CAJAN_17847.1, CAJAN_13031.1, CAJAN_27223.1, CAJAN_16170.1
